Cytoskeleton organisation > microfilament network > actin polymerisation > villin actin-crosslinking factor
Oryza sativa Kitaake, MapMan bin assignment (PLAZA 5.0)

Identifier: 20.2.2.5
Parent bin: Cytoskeleton organisation > microfilament network > actin polymerisation

Genes assigned to this bin (5):
OsKitaake03g183600, OsKitaake04g251600, OsKitaake05g039800, OsKitaake06g239800, OsKitaake08g080600
